A KEGG organism pathway
Organism: Pseudonocardia dioxanivorans (Prokaryotes > Bacteria > Actinomycetota > Pseudonocardia)
Projected from a reference pathway through KEGG orthologs, so not all of it need apply to this organism.

[Reactions]
- Homogentisate => 4-Maleylacetoacetate. Homogentisate + Oxygen <=> 4-Maleylacetoacetate (R02519, EC 1.13.11.5). Catalysed by homogentisate 1,2-dioxygenase: Psed_6345.
- 4-Fumarylacetoacetate => Fumarate + Acetoacetate. Acetoacetate + Fumarate <=> 4-Fumarylacetoacetate + H2O (R01364, EC 3.7.1.2). Catalysed by fumarylacetoacetase: Psed_0643.
- Acrylic acid => Propenoyl-CoA. Acetyl-CoA + Acrylic acid <=> Acetate + Propenoyl-CoA (R05509, EC 2.8.3.12). Catalysed by glutaconate CoA-transferase, subunit A: Psed_6647; glutaconate CoA-transferase, subunit B: Psed_6648.
- Acrylonitrile => Acrylamide. Acrylamide <=> Acrylonitrile + H2O (R05379, EC 4.2.1.84). Catalysed by nitrile hydratase subunit alpha: Psed_1630, Psed_5953, Psed_3243, Psed_1451, Psed_1499, Psed_3917, Psed_6005; nitrile hydratase subunit beta: Psed_1500, Psed_5954, Psed_3242, Psed_6004, Psed_1631, Psed_1452, Psed_3916.
- Acrylamide => Acrylic acid. Acrylic acid + Ammonia <=> Acrylamide + H2O (R05551, EC 3.5.1.4). Catalysed by amidase: Psed_1453, Psed_2964, Psed_3241, Psed_4878, Psed_1537, Psed_3554, Psed_6051, Psed_5991, Psed_3248, Psed_4644, Psed_5858, Psed_5381.
- 3-Vinylcatechol => 2-Hydroxy-6-oxoocta-2,4,7-trienoate. 3-Vinylcatechol + Oxygen <=> 2-Hydroxy-6-oxoocta-2,4,7-trienoate (R05404, EC 1.13.11.2). Catalysed by catechol 2,3-dioxygenase: Psed_2528, Psed_2527.
- 2-Hydroxy-6-oxoocta-2,4,7-trienoate => Acrylic acid + 2-Hydroxy-2,4-pentadienoate. 2-Hydroxy-6-oxoocta-2,4,7-trienoate + H2O <=> 2-Hydroxy-2,4-pentadienoate + Acrylic acid (R05362, EC 3.7.1.9). Catalysed by 2-hydroxymuconate-semialdehyde hydrolase: Psed_6034.
- Phenylacetonitrile => 2-Phenylacetamide. Phenylacetonitrile + H2O <=> 2-Phenylacetamide (R07854, EC 4.2.1.84). Catalysed by nitrile hydratase subunit alpha: Psed_1630, Psed_5953, Psed_3243, Psed_1451, Psed_1499, Psed_3917, Psed_6005; nitrile hydratase subunit beta: Psed_1500, Psed_5954, Psed_3242, Psed_6004, Psed_1631, Psed_1452, Psed_3916.
- 2-Phenylacetamide => Phenylacetic acid. 2-Phenylacetamide + H2O <=> Phenylacetic acid + Ammonia (R02540, EC 3.5.1.4). Catalysed by amidase: Psed_1453, Psed_2964, Psed_3241, Psed_4878, Psed_1537, Psed_3554, Psed_6051, Psed_5991, Psed_3248, Psed_4644, Psed_5858, Psed_5381.
- Phenylacetonitrile => Phenylacetic acid. Phenylacetonitrile + 2 H2O <=> Phenylacetic acid + Ammonia (R07855, EC 3.5.5.1). Catalysed by nitrilase: Psed_2545, Psed_4247.

Name of this pathway: Styrene degradation - Pseudonocardia dioxanivorans
KEGG pathway pdx00643
Class: Metabolism > Xenobiotics biodegradation and metabolism
